Organism: Methyloligella GL2, genome GCF_013341275.1 (Alphaproteobacteria); 12 of 18 orthologous groups of one pathway present.

- Glk, Glucokinase (COG0837; EC 2.7.1.2): HT051_RS11715 (WP_208454313.1, 336 aa)
  D-glucose + ATP = D-glucose 6-phosphate + ADP + H(+)
- Pgi, Glucose-6-phosphate isomerase (COG0166; EC 5.3.1.9): HT051_RS05390 (WP_174541084.1, 950 aa), HT051_RS13410 (WP_174542502.1, 440 aa)
  alpha-D-glucose 6-phosphate = beta-D-fructose 6-phosphate
- OxdD, Oxalate decarboxylase/archaeal phosphoglucose isomerase (COG2140; EC 5.3.1.9): HT051_RS05410 (WP_174541088.1, 155 aa)
  alpha-D-glucose 6-phosphate = beta-D-fructose 6-phosphate
- PfkA, 6-phosphofructokinase, ATP- or PPi-dependent (COG0205; EC 2.7.1.11;EC 2.7.1.90): HT051_RS00305 (WP_174540184.1, 411 aa)
  beta-D-fructose 6-phosphate + ATP = beta-D-fructose 1,6-bisphosphate + ADP + H(+); beta-D-fructose 6-phosphate + diphosphate = beta-D-fructose 1,6-bisphosphate + phosphate + H(+)
- RbsK, 6-phosphofructokinase, ribokinase family (COG0524; EC 2.7.1.11): HT051_RS01790 (WP_174540447.1, 330 aa), HT051_RS05455 (WP_174541097.1, 306 aa)
  beta-D-fructose 6-phosphate + ATP = beta-D-fructose 1,6-bisphosphate + ADP + H(+)
- Fba, Fructose bisphosphate aldolase, class II (COG0191; EC 4.1.2.13): HT051_RS10845 (WP_174542045.1, 362 aa)
  beta-D-fructose 1,6-bisphosphate = D-glyceraldehyde 3-phosphate + dihydroxyacetone phosphate
- TpiA, Triosephosphate isomerase (COG0149; EC 5.3.1.1): HT051_RS08610 (WP_174542941.1, 239 aa)
  D-glyceraldehyde 3-phosphate = dihydroxyacetone phosphate
- GapA, Glyceraldehyde-3-phosphate dehydrogenase (COG0057; EC 1.2.1.12): HT051_RS10855 (WP_174542047.1, 336 aa)
  D-glyceraldehyde 3-phosphate + phosphate + NAD(+) = (2R)-3-phospho-glyceroyl phosphate + NADH + H(+)
- Pgk, 3-phosphoglycerate kinase (COG0126; EC 2.7.2.3): HT051_RS10850 (WP_174542046.1, 417 aa)
  (2R)-3-phosphoglycerate + ATP = (2R)-3-phospho-glyceroyl phosphate + ADP
- GpmA, Phosphoglycerate mutase, BPG-dependent (COG0588; EC 5.4.2.11): HT051_RS01835 (WP_174540455.1, 210 aa)
  (2R)-2-phosphoglycerate = (2R)-3-phosphoglycerate
- Eno, Enolase (COG0148; EC 4.2.1.11): HT051_RS08545 (WP_174541641.1, 426 aa)
  (2R)-2-phosphoglycerate = phosphoenolpyruvate + H2O
- PykF, Pyruvate kinase (COG0469; EC 2.7.1.40): HT051_RS04545 (WP_174540930.1, 478 aa)
  pyruvate + ATP = phosphoenolpyruvate + ADP + H(+)
Not found in this genome: Hxk (COG5026), Pfk2 (COG4809), Fba1 (COG3588), FbaB (COG1830), GpmI (COG0696), ApgM (COG3635)

Pathway or system: Glycolysis.
